Organism: Brachybacterium aquaticum. Proteins placed by automatic annotation (unreviewed entries).

Sub-pathway: N(2)-acetyl-L-ornithine from L-glutamate
Step 1 of 4: amino-acid N-acetyltransferase (EC 2.3.1.1); glutamate N-acetyltransferase (EC 2.3.1.35). Genes: argJ (HNR70_000648, A0A841ABV4)
  L-glutamate + acetyl-CoA = N-acetyl-L-glutamate + CoA + H(+) [RHEA:24292]
  N(2)-acetyl-L-ornithine + L-glutamate = N-acetyl-L-glutamate + L-ornithine [RHEA:15349]
Step 2 of 4: acetylglutamate kinase (EC 2.7.2.8). Genes: argB (HNR70_000649, A0A841A7K6)
  N-acetyl-L-glutamate + ATP = N-acetyl-L-glutamyl 5-phosphate + ADP [RHEA:14629]
Step 3 of 4: N-acetyl-gamma-glutamyl-phosphate reductase (EC 1.2.1.38). Genes: argC (HNR70_000647, A0A841ACC9)
  N-acetyl-L-glutamate 5-semialdehyde + phosphate + NADP(+) = N-acetyl-L-glutamyl 5-phosphate + NADPH + H(+) [RHEA:21588]
Step 4 of 4: acetylornithine transaminase (EC 2.6.1.11). Genes: argD (HNR70_000650, A0A841AA62)
  N(2)-acetyl-L-ornithine + 2-oxoglutarate = N-acetyl-L-glutamate 5-semialdehyde + L-glutamate [RHEA:18049]

Sub-pathway: carbamoyl phosphate from bicarbonate
Step 1 of 1: carbamoyl-phosphate synthase (glutamine-hydrolyzing) (EC 6.3.5.5). Genes: carA (HNR70_001379, A0A841A9R5)
  hydrogencarbonate + L-glutamine + 2 ATP + H2O = carbamoyl phosphate + L-glutamate + 2 ADP + phosphate + 2 H(+) [RHEA:18633]
  L-glutamine + H2O = L-glutamate + NH4(+) [RHEA:15889]
Step 1 of 1: carbamoyl-phosphate synthase (glutamine-hydrolyzing) (EC 6.3.5.5); carbamoyl-phosphate synthase (ammonia) (EC 6.3.4.16). Genes: carB (HNR70_001378, A0A841ADZ2)
  hydrogencarbonate + L-glutamine + 2 ATP + H2O = carbamoyl phosphate + L-glutamate + 2 ADP + phosphate + 2 H(+) [RHEA:18633]
  hydrogencarbonate + NH4(+) + 2 ATP = carbamoyl phosphate + 2 ADP + phosphate + 2 H(+) [RHEA:18029]

Sub-pathway: L-arginine from L-ornithine and carbamoyl phosphate
Step 2 of 3: argininosuccinate synthase (EC 6.3.4.5). Genes: argG (HNR70_000653, A0A841AC72)
  L-citrulline + L-aspartate + ATP = 2-(N(omega)-L-arginino)succinate + AMP + diphosphate + H(+) [RHEA:10932]
Step 3 of 3: argininosuccinate lyase (EC 4.3.2.1). Genes: argH (HNR70_000654, A0A841AB33)
  2-(N(omega)-L-arginino)succinate = fumarate + L-arginine [RHEA:24020]

Not placed at a step:
Other members. Genes: argR (HNR70_000652, A0A841A6P0)

Pathway: L-arginine biosynthesis (amino-acid biosynthesis) in Brachybacterium aquaticum.
